cycloartenol biosynthesis

Organism: Sorghum bicolor
Source: SorghumBicolorCyc table of 20230103 (computationally predicted pathway/genome database)

Reactions in order:
1. (3S)-2,3-epoxy-2,3-dihydrosqualene => cycloartenol (EC 5.4.99.8; CYCLOARTENOL-SYNTHASE-RXN)
   enzyme: cycloartenol synthase, encoded by Sobic.010G253500, Sobic.005G109500, Sobic.004G014400, Sobic.004G037100, Sobic.004G037200, Sobic.007G090472, Sobic.007G078200

Genes (7): Sobic.010G253500, Sobic.005G109500, Sobic.004G014400, Sobic.004G037100, Sobic.004G037200, Sobic.007G090472, Sobic.007G078200

Identifier: PWY-8028
Pathway class: Sterol Biosynthesis; Triterpenoid Biosynthesis
Linked pathways: cycloartenol -> ergosterol biosynthesis II; (3S)-2,3-epoxy-2,3-dihydrosqualene -> epoxysqualene biosynthesis
Evidence in the reference record: experimental
References: PMID 18154734

Summary (from the reference record of this pathway):
Oxidosqualene cyclases (OSCs) are among the most conserved sterol bosynthetic enzymes at the sequence level, and homologues have been detected in all species capable of sterol synthesis. There are two main types of sterols-producing OSCs based on the end product of the cyclization: EC 5.4.99.7, lanosterol synthase, which is found in animals, fungi, choanozoa, trypanosomatids, dinoflagellates, and some bacteria such as Methylococcus capsulatus; and EC 5.4.99.8, cycloartenol synthase, which is found in higher plants, red and green algae, amoebozoa, diatoms, euglenids, heterolobosea and some bacteria such as Stigmatella aurantiaca (see cycloartenol biosynthesis) [PMID 12519197, 24596261]. A rare third type is EC 5.4.99.47, parkeol synthase [PMID 21526825]. The reaction catalyzed by OSCs is remarkably complex [PMID 16754609]. The key steps in the cyclization include: 1. Positioning of squalene 2,3-epoxide in a prefolded configuration within the active site. 2. Protonation of the epoxide group by a catalytic acid. 3. Ring formation, during which cation intermediates are stabilized by cation–π interactions with aromatic residues of the active site, followed by migration of the cation out to C20. 4. Skeletal rearrangement via hydride- and methyl-shifts (largely spontaneous) as the proton migrates back to a region of high π-electron density around the B/C rings. 5. Deprotonation by basic residues to quench the final protosteryl cation; the position of the deprotonation determines the OSC product (lanosterol versus cycloartenol). It has been proposed that the ancestral sterol biosynthesis pathway produced cycloartenol as a final product, and that the evolution of the pathway beyond cycloartenol took place only as a result of the rising concentrations of oxygen in the atmosphere following the onset of photosynthesis [PMID 9383366].
